Pathway: RNA polymerase - Brevundimonas vitis
KEGG pathway bvit03020
Organism: Brevundimonas vitis (Prokaryotes > Bacteria > Alphaproteobacteria > Brevundimonas)
Derived from the reference map by orthology, which does not show that the pathway is active here.
Class: Genetic Information Processing > Transcription

## Genes
- rpoB (JIP62_00410): DNA-directed RNA polymerase subunit beta [K03043; EC 2.7.7.6]
- rpoC (JIP62_00415): DNA-directed RNA polymerase subunit beta' [K03046; EC 2.7.7.6]
- JIP62_14390: DNA-directed RNA polymerase subunit alpha [K03040; EC 2.7.7.6]
- JIP62_02065: DNA-directed RNA polymerase subunit omega [K03060; EC 2.7.7.6]
